Pantothenate and CoA biosynthesis in Saccharomyces cerevisiae S288C
Subsystem of allMatrix (Yeast-Species-GEMs, otherchanges), a genome-scale metabolic model of Saccharomyces cerevisiae S288C. It holds 23 reactions and 16 genes.

reaction | equation | compartment | EC | gene rule | PMID
2-aceto-2-hydroxybutanoate synthase | 2-oxobutanoate + H+ + pyruvate => (S)-2-acetyl-2-hydroxybutanoate + carbon dioxide | mitochondrion | 2.2.1.6 | (ILV6 and ILV2) or ILV2 | -
ketol-acid reductoisomerase (2-aceto-2-hydroxybutanoate) | (S)-2-acetyl-2-hydroxybutanoate + H+ + NADPH => (2R,3R)-2,3-dihydroxy-3-methylpentanoate + NADP(+) | mitochondrion | 1.1.1.86 | ILV5 | -
dihydroxy-acid dehydratase (2,3-dihydroxy-3-methylpentanoate) | (2R,3R)-2,3-dihydroxy-3-methylpentanoate => (S)-3-methyl-2-oxopentanoate + H2O | mitochondrion | 4.2.1.9 | ILV3 | -
isoleucine transaminase | 2-oxoglutarate + L-isoleucine <=> (S)-3-methyl-2-oxopentanoate + L-glutamate | mitochondrion | 2.6.1.42 | BAT1 | -
leucine transaminase | 2-oxoglutarate + L-leucine <=> 4-methyl-2-oxopentanoate + L-glutamate | mitochondrion | 2.6.1.42 | BAT1 | -
valine transaminase, mitochondiral | 2-oxoglutarate + L-valine <=> 3-methyl-2-oxobutanoate + L-glutamate | mitochondrion | 2.6.1.42 | BAT1 | -
3-methyl-2-oxobutanoate hydroxymethyltransferase | 3-methyl-2-oxobutanoate + 5,10-methylenetetrahydrofolate + H2O => 2-dehydropantoate + THF | mitochondrion | 2.1.2.11 | ECM31 | -
2-dehydropantoate 2-reductase | 2-dehydropantoate + H+ + NADPH => (R)-pantoate + NADP(+) | cytoplasm | 1.1.1.169 | PAN5 | -
pantothenate synthase | (R)-pantoate + ATP + beta-alanine => (R)-pantothenate + AMP + diphosphate + H+ | cytoplasm | 6.3.2.1 | PRP22 | -
pantothenate kinase | (R)-pantothenate + ATP => (R)-4'-phosphopantothenic acid + ADP + H+ | cytoplasm | 2.7.1.33 | CAB1 | -
phosphopantothenate-cysteine ligase | (R)-4'-phosphopantothenic acid + CTP + L-cysteine => CMP + diphosphate + H+ + N-[(R)-4-phosphonopantothenoyl]-L-cysteine | cytoplasm | 6.3.2.5 | CAB2 | -
phosphopantothenoylcysteine decarboxylase | H+ + N-[(R)-4-phosphonopantothenoyl]-L-cysteine => carbon dioxide + pantetheine 4'-phosphate | cytoplasm | 4.1.1.36 | (CAB3 and VHS3 and VHS3) or CAB3 | -
pantetheine-phosphate adenylyltransferase | ATP + H+ + pantetheine 4'-phosphate => 3'-dephospho-CoA + diphosphate | cytoplasm | 2.7.7.3 | CAB4 | -
2-oxo-4-methyl-3-carboxypentanoate decarboxylation | (2S)-2-isopropyl-3-oxosuccinate + H+ => 4-methyl-2-oxopentanoate + carbon dioxide | cytoplasm | 2.6.1.42 | BAT1 | -
leucine transaminase | 2-oxoglutarate + L-leucine <=> 4-methyl-2-oxopentanoate + L-glutamate | cytoplasm | 2.6.1.42 | BAT1 | -
isoleucine transaminase | 2-oxoglutarate + L-isoleucine <=> (S)-3-methyl-2-oxopentanoate + L-glutamate | cytoplasm | 2.6.1.42 | BAT1 | -
valine transaminase | 2-oxoglutarate + L-valine <=> 3-methyl-2-oxobutanoate + L-glutamate | cytoplasm | 2.6.1.42 | BAT1 | -
2-oxo-4-methyl-3-carboxypentanoate decarboxylation | (2S)-2-isopropyl-3-oxosuccinate + H+ => 4-methyl-2-oxopentanoate + carbon dioxide | mitochondrion | 2.6.1.42 | BAT1 | -
acetolactate synthase | H+ + 2 pyruvate => 2-acetyllactic acid + carbon dioxide | mitochondrion | 2.2.1.6 | (ILV6 and ILV2) or ILV2 | -
acetohydroxy acid isomeroreductase | 2-acetyllactic acid + H+ + NADPH => (R)-2,3-dihydroxy-3-methylbutanoate + NADP(+) | mitochondrion | 1.1.1.86 | ILV5 | -
dihydroxy-acid dehydratase (2,3-dihydroxy-3-methylbutanoate) | (R)-2,3-dihydroxy-3-methylbutanoate => 3-methyl-2-oxobutanoate + H2O | mitochondrion | 4.2.1.9 | ILV3 | -
dephospho-CoA kinase | 3'-dephospho-CoA + ATP => ADP + coenzyme A + H+ | mitochondrion | 2.7.1.24 | CAB5 | -
L-aminoadipate-semialdehyde dehydrogenase (NADPH) | ATP + H+ + L-2-aminoadipate + NADPH => AMP + diphosphate + L-allysine + NADP(+) | cytoplasm | 1.2.1.31, 1.2.1.95, 2.7.8.7 | LYS2 and LYS5 | -

Genes: ILV6, ILV2, PAN5, BAT1, ECM31, ILV5, CAB5, ILV3, LYS2, LYS5, CAB4, CAB1, PRP22, CAB2, CAB3, VHS3